Riboflavin biosynthesis in Candidatus Galacturonatibacter soehngenii

Class: Cofactor biosynthesis. Proteins placed by automatic annotation (unreviewed entries).

Sub-pathway: 2-hydroxy-3-oxobutyl phosphate from D-ribulose 5-phosphate
Step 1 of 1: 3,4-dihydroxy-2-butanone-4-phosphate synthase (EC 4.1.99.12); GTP cyclohydrolase II (EC 3.5.4.25). Genes: ribBA (F7O84_13575, A0A7V7UC44)
  D-ribulose 5-phosphate = (2S)-2-hydroxy-3-oxobutyl phosphate + formate + H(+) [RHEA:18457]
  GTP + 4 H2O = 2,5-diamino-6-hydroxy-4-(5-phosphoribosylamino)-pyrimidine + formate + 2 phosphate + 3 H(+) [RHEA:23704]

Sub-pathway: 5-amino-6-(D-ribitylamino)uracil from GTP
Step 2 of 4: diaminohydroxyphosphoribosylaminopyrimidine deaminase (EC 3.5.4.26); 5-amino-6-(5-phosphoribosylamino)uracil reductase (EC 1.1.1.193). Genes: ribD (F7O84_13585, A0A7V7QL03)
  2,5-diamino-6-hydroxy-4-(5-phosphoribosylamino)-pyrimidine + H2O + H(+) = 5-amino-6-(5-phospho-D-ribosylamino)uracil + NH4(+) [RHEA:21868]
  5-amino-6-(5-phospho-D-ribitylamino)uracil + NADP(+) = 5-amino-6-(5-phospho-D-ribosylamino)uracil + NADPH + H(+) [RHEA:17845]

Sub-pathway: riboflavin from 2-hydroxy-3-oxobutyl phosphate and 5-amino-6-(D-ribitylamino)uracil
Step 1 of 2: 6,7-dimethyl-8-ribityllumazine synthase (EC 2.5.1.78). Genes: ribH (F7O84_13570, A0A7V7UCD7)
  (2S)-2-hydroxy-3-oxobutyl phosphate + 5-amino-6-(D-ribitylamino)uracil = 6,7-dimethyl-8-(1-D-ribityl)lumazine + phosphate + 2 H2O + H(+) [RHEA:26152]
